EMBL GEMs Jeotgalibacillus soli Cunha et al 2012 P9: Lipopolysaccharide Biosynthesis / Recycling
Organism: Jeotgalibacillus soli Cunha et al 2012 P9
4 reactions.
The model file names no subsystems; reactions are grouped by the subsystem or pathway that their identifiers have in BiGG, VMH, KEGG or MetaCyc, so a group may be only a fragment of its pathway.

1. Galactosyltransferase LPS O antigen biosynthesis
   Undecaprenyl phosphate + UDPgalactose => UMP + Undecaprenyl-diphosphate-galactose  (cytosol)

2. Rhamnosyl transferase LPS O antigen biosynthesis
   DTDP-L-rhamnose + Undecaprenyl-diphosphate-galactose => DTDP + H+ + Undecaprenyl-diphosphate-galactose-rhamnose  (cytosol)

3. Mannosyl transferase LPS O antigen biosynthesis
   GDP-D-mannose + Undecaprenyl-diphosphate-galactose-rhamnose => GDP + H+ + Undecaprenyl-diphosphate-galactose-rhamnose-mannose  (cytosol)

4. Abequosyl transferase LPS O antigen biosynthesis
   Undecaprenyl-diphosphate-galactose-rhamnose-mannose + CDP-abequose => CDP + H+ + Undecaprenyl diphosphate galactose-rhamnose-mannose-abequose  (cytosol)